Organism: Pisum sativum
Source: MapMan bin assignment (PLAZA 5.0)

Genes assigned to this bin (2):
- Psat6g036000
- Psat5g061040

MapMan bin: Chromatin organisation > post-translational histone modification > histone lysine methylation > class-IV histone methyltransferase (ATXR)
Identifier: 12.3.3.5
Parent bin: Chromatin organisation > post-translational histone modification > histone lysine methylation
